TRNA-queuosine biosynthesis in Aquabacterium commune

Class: tRNA modification. Proteins placed by automatic annotation (unreviewed entries).

Member: preQ1 synthase (EC 1.7.1.13). Genes: queF (EV672_1149, A0A4R6R135)
  7-aminomethyl-7-carbaguanine + 2 NADP(+) = 7-cyano-7-carbaguanine + 2 NADPH + 3 H(+) [RHEA:13409]
Member: tRNA-guanosine(34) preQ1 transglycosylase (EC 2.4.2.29). Genes: tgt (EV672_10284, A0A4R6RHS2)
  7-aminomethyl-7-carbaguanine + guanosine(34) in tRNA = 7-aminomethyl-7-carbaguanosine(34) in tRNA + guanine [RHEA:24104]
Member: S-adenosylmethionine:tRNA ribosyltransferase-isomerase (EC 2.4.99.17). Genes: queA (EV672_10283, A0A4R6RHH3)
  7-aminomethyl-7-carbaguanosine(34) in tRNA + S-adenosyl-L-methionine = epoxyqueuosine(34) in tRNA + adenine + L-methionine + 2 H(+) [RHEA:32155]
Member: epoxyqueuosine reductase (EC 1.17.99.6). Genes: queG (EV672_10633, A0A4R6R821)
  epoxyqueuosine(34) in tRNA + AH2 = queuosine(34) in tRNA + A + H2O [RHEA:32159]
